Organism: Lolium perenne
Source: MapMan bin assignment (PLAZA 5.0)

Genes assigned to this bin (2):
- V3.Lp_chr5_0G1414
- V3.Lp_chr1_0G9546

MapMan bin: RNA biosynthesis > RNA polymerase II-dependent transcription > transcription initiation > SNAP snRNA transcription factor complex > component SNAPC1
Identifier: 15.3.3.7.1
Parent bin: RNA biosynthesis > RNA polymerase II-dependent transcription > transcription initiation > SNAP snRNA transcription factor complex
